# External stimuli response > pathogen > effector-triggered immunity (ETI) network > EDS1-PAD4/SAG101 signalling heterodimers > component EDS1

Organism: Saccharum spontaneum
Source: MapMan bin assignment (PLAZA 5.0)

Genes assigned to this bin (8):
- Sspon.02G0015200-1A
- Sspon.02G0015200-1P
- Sspon.02G0015200-2B
- Sspon.02G0015200-3D
- Sspon.05G0017600-1A
- Sspon.05G0017600-2B
- Sspon.05G0017600-3C
- Sspon.05G0017600-4D

Identifier: 26.9.2.4.1
Parent bin: External stimuli response > pathogen > effector-triggered immunity (ETI) network > EDS1-PAD4/SAG101 signalling heterodimers
